Organism: Saccharophagus degradans 2-40. Proteins placed by automatic annotation (unreviewed entries).

Sub-pathway: NAD(+) from deamido-NAD(+) (L-Gln route)
Step 1 of 1: NAD(+) synthase (glutamine-hydrolyzing) (EC 6.3.5.1). Genes: nadE (Sde_2553, Q21HL6)
  deamido-NAD(+) + L-glutamine + ATP + H2O = L-glutamate + AMP + diphosphate + NAD(+) + H(+) [RHEA:24384]

Sub-pathway: iminoaspartate from L-aspartate (oxidase route)
Step 1 of 1: L-aspartate oxidase (EC 1.4.3.16). Genes: Sde_2252 (Q21IG7)
  L-aspartate + O2 = iminosuccinate + H2O2 [RHEA:25876]

Not placed at a step:
Other members. Genes: Sde_2524 (Q21HP5), Sde_0874 (Q21ME3)

Pathway: NAD(+) biosynthesis (cofactor biosynthesis) in Saccharophagus degradans 2-40.
